Dioxin degradation - Mycolicibacterium helvum
KEGG pathway mhev00621
Organism: Mycolicibacterium helvum (Prokaryotes > Bacteria > Actinomycetota > Mycolicibacterium)
The steps and any description are KEGG's general ones. This genome's genes are matched to them by orthology.
Class: Metabolism > Xenobiotics biodegradation and metabolism

Dioxins and dioxin-like compounds, including PCDDs, PCDFs and PCBs, are persistent organic pollutants (POPs) that are resistant to environmental degradation. However, POPs can be degraded by certain microorganisms with acquisition of a novel set of enzymes, such as biphenyl degradation by Paraburkholderia xenovorans LB400 involving four novel enzymes encoded in operon-like structures. DDT, another POP, and carbazol are also known to be degraded in similar pathways.

Reactions:
- 2-Hydroxy-2,4-pentadienoate => 4-Hydroxy-2-oxopentanoate. 2-Hydroxy-2,4-pentadienoate + H2O <=> 4-Hydroxy-2-oxopentanoate (R02601, EC 4.2.1.80). Catalysed by 2-keto-4-pentenoate hydratase: MHEL_01630, MHEL_28210, hsaE (MHEL_40930).
- 4-Hydroxy-2-oxopentanoate => Pyruvate + Acetaldehyde. Acetaldehyde + Pyruvate <=> 4-Hydroxy-2-oxopentanoate (R00750, EC 4.1.3.39). Catalysed by 4-hydroxy 2-oxovalerate aldolase: MHEL_01570, bphI-2 (MHEL_28230), mhpE (MHEL_40950).
- Acetaldehyde => Acetyl-CoA. Acetaldehyde + CoA + NAD+ <=> Acetyl-CoA + NADH + H+ (R00228, EC 1.2.1.10). Catalysed by acetaldehyde dehydrogenase: mhpF_1 (MHEL_01560), mhpF_2 (MHEL_28220), mhpF_3 (MHEL_40940).
- 2-Hydroxymuconate <=> gamma-Oxalocrotonate (R03966, EC 5.3.2.6). Catalysed by 4-oxalocrotonate tautomerase: MHEL_01610.
- gamma-Oxalocrotonate => 2-Hydroxy-2,4-pentadienoate. gamma-Oxalocrotonate <=> 2-Hydroxy-2,4-pentadienoate + CO2 (R02602, EC 4.1.1.77). Catalysed by 2-oxo-3-hexenedioate decarboxylase: MHEL_01620.

Compounds on the reference map, across all species:
Pyruvate; Acetyl-CoA; Acetaldehyde; Catechol; Anthranilate; Benzoate; 2-Hydroxy-2,4-pentadienoate; Salicylate; 2-Hydroxy-6-oxo-6-phenylhexa-2,4-dienoate; 4-Chlorobenzoate; 2-Hydroxymuconate; Biphenyl-2,3-diol; 4-Chlorophenylacetate; gamma-Oxalocrotonate; 2,2',3-Trihydroxybiphenyl; 4-Hydroxy-2-oxopentanoate; 1,1-Dichloro-2,2-bis(4-chlorophenyl)ethylene; DDT; 4-Chlorobiphenyl; cis-2,3-Dihydro-2,3-dihydroxy-4'-chlorobiphenyl; 2,3-Dihydroxy-4'-chlorobiphenyl; 2-Hydroxy-6-oxo-6-(4'-chlorophenyl)-hexa-2,4-dienoate; Biphenyl; cis-2,3-Dihydro-2,3-dihydroxybiphenyl; 1,1-Dichloro-2-(dihydroxy-4'-chlorophenyl)-2-(4'-chlorophenyl)ethylene; 6-Oxo-2-hydroxy-7-(4'-chlorophenyl)-3,8,8-trichloroocta-2E,4E,7E-trienoate; 2-(4'-Chlorophenyl)-3,3-dichloropropenoate; 2,3,7,8-Tetrachlorodibenzodioxin; Dibenzofuran; 2-Hydroxy-6-oxo-6-(2-hydroxyphenyl)-hexa-2,4-dienoate; Dibenzo-p-dioxin; 2,2',3-Trihydroxydiphenylether; 2-Hydroxy-6-oxo-6-(2-hydroxyphenoxy)-hexa-2,4-dienoate; Carbazole; 2'-Aminobiphenyl-2,3-diol; 2-Hydroxy-6-oxo-(2'-aminophenyl)-hexa-2,4-dienoate; 3,4,3',4'-Tetrachlorobiphenyl; 2-Hydroxy-3-chloropenta-2,4-dienoate; 3,3',4,4',5-Pentachlorobiphenyl; 1,2,3,7,8-Pentachlorodibenzodioxin; 1,2,3,4,7,8-Hexachlorodibenzodioxin; 1,2,3,6,7,8-Hexachlorodibenzodioxin; 1,2,3,7,8,9-Hexachlorodibenzodioxin; 1,2,3,4,6,7,8-Heptachlorodibenzodioxin; 2,3,7,8-Tetrachlorodibenzofuran; 1,2,3,7,8-Pentachlorodibenzofuran; 2,3,4,7,8-Pentachlorodibenzofuran; 1,2,3,4,7,8-Hexachlorodibenzofuran; 1,2,3,7,8,9-Hexachlorodibenzofuran; 1,2,3,6,7,8-Hexachlorodibenzofuran; 2,3,4,6,7,8-Hexachlorodibenzofuran; 1,2,3,4,6,7,8-Heptachlorodibenzofuran; 1,2,3,4,7,8,9-Heptachlorodibenzofuran; 1,2,3,4,6,7,8,9-Octachlorodibenzofuran; 3,4,4',5-Tetrachlorobiphenyl; 3,4,5,3',4',5'-Hexachlorobiphenyl; 2,3,4,3',4'-Pentachlorobiphenyl; 2,3,4,4',5-Pentachlorobiphenyl; 2,3',4,4',5-Pentachlorobiphenyl; 2,3',4,4',5'-Pentachlorobiphenyl; 2,3,3',4,4',5-Hexachlorobiphenyl; 2,3,3',4,4',5'-Hexachlorobiphenyl; 2,3',4,4',5,5'-Hexachlorobiphenyl; 2,3,3',4,4',5,5'-Heptachlorobiphenyl; 1,2,3,4,6,7,8,9-Octachlorodibenzo-p-dioxin; cis-3-[2,2-Dichloro-1-(4-chlorophenyl)vinyl]-6-chlorocyclohexa-3,5-diene-1,2-diol

Related pathways:
- Citrate cycle (TCA cycle); Tyrosine metabolism; Benzoate degradation; Fluorobenzoate degradation; Pyruvate metabolism; Aminobenzoate degradation
